Biotin biosynthesis II

Organism: Solanum tuberosum
Source: Plant Reactome R-STU-1119610; GO: biotin biosynthetic process (GO:0009102)

Inferred computationally, by protein orthology, from the curated rice pathway; names of forms and residue numbers follow that pathway's proteins.

Parent pathway: Cofactor biosyntheses

Steps in order:

1. 8-amino-7-oxononanoate synthase
pimeloyl-CoA + L-Ala => 7-keto-8-aminopelargonate + CO2 + CoA-SH
Takes place in: cytosol
Catalysed by: 8-amino-7-oxononanoate synthase, 8-amino-7-oxononanoate synthase activity (EC 2.3.1.47)
Where:
  L-Ala = L-alanine zwitterion
  7-keto-8-aminopelargonate = 8-amino-7-oxononanoic acid
  CoA-SH = coenzyme A(4-)
  8-amino-7-oxononanoate synthase = any of LOC102598572, LOC102577840, Homologues of serine palmitoyltransferase 2 (LOC_OS11G31640.1)
  Homologues of serine palmitoyltransferase 2 (LOC_OS11G31640.1) = any of LOC102580157, LOC102594988, PGSC0003DMG400017785
Next: step 2

2. adenosylmethionine--8-amino-7-oxononanoate aminotransferase
7-keto-8-aminopelargonate + AdoMet => S-adenosyl-4-methylthio-2-oxobutanoate + 7,8-diaminopelargonate
Takes place in: cytosol
Catalysed by: adenosylmethionine--8-amino-7-oxononanoate transaminase, S-adenosyl-L-methionine:8-amino-7-oxononanoate transaminase activity (EC 2.6.1.62)
Where:
  AdoMet = S-adenosyl-L-methionine zwitterion
  S-adenosyl-4-methylthio-2-oxobutanoate = S-adenosyl-4-methylthio-2-oxobutanoic acid
  7,8-diaminopelargonate = 7,8-diaminononanoic acid
  adenosylmethionine--8-amino-7-oxononanoate transaminase = any of Homologues of aminotransferase (LOC_OS08G10510.1), LOC102589300, PGSC0003DMG400029872
  Homologues of aminotransferase (LOC_OS08G10510.1) = any of PGSC0003DMG400024281, LOC102596238, LOC102599962, LOC102597871

3. biotin synthase
a sulfurated sulfur donor + a sulfur donor + dethiobiotin => an unsulfurated sulfur acceptor + 9-mercaptodethiobiotin
Takes place in: cytosol
Catalysed by: LOC102591782, biotin synthase activity (EC 2.8.1.6)
Next: step 4

4. biotin synthase
9-mercaptodethiobiotin => Btn
Takes place in: cytosol
Catalysed by: LOC102591782, biotin synthase activity (EC 2.8.1.6)
Where:
  Btn = biotin

Participating genes (12): LOC102577840, LOC102580157, LOC102589300, LOC102591782, LOC102594988, LOC102596238, LOC102597871, LOC102598572, LOC102599962, PGSC0003DMG400017785, PGSC0003DMG400024281, PGSC0003DMG400029872